Fatty acid beta-oxidation in Leptomonas pyrrhocoris

Class: Lipid metabolism. Proteins placed by automatic annotation (unreviewed entries).

Other members. Genes: ABB37_06136 (A0A0M9FY60), ABB37_02338 (A0A0M9G7L6), ABB37_00966 (A0A0M9GBP5)
